beta-Alanine metabolism - Elaeis guineensis (African oil palm)
KEGG pathway egu00410
Organism: Elaeis guineensis (African oil palm) (Eukaryotes > Plants > Monocots > Palm family)
Genes are placed on KEGG's reference pathway by orthology. The organism may not use every step.
Class: Metabolism > Metabolism of other amino acids

Pyrimidine degradation, uracil => beta-alanine, thymine => 3-aminoisobutanoate (module M00046, complete in this genome):
(1) Uracil <=> 5,6-Dihydrouracil. 5,6-Dihydrouracil + NADP+ <=> Uracil + NADPH + H+ (R00978, EC 1.3.1.2). Catalysed by dihydropyrimidine dehydrogenase (NADP+): 105042108, 105053171.
(2) 5,6-Dihydrouracil <=> 3-Ureidopropionate. 5,6-Dihydrouracil + H2O <=> 3-Ureidopropionate (R02269, EC 3.5.2.2). Catalysed by dihydropyrimidinase: 105032045, 105045489.
(3) 3-Ureidopropionate <=> beta-Alanine. 3-Ureidopropionate + H2O <=> beta-Alanine + CO2 + Ammonia (R00905, EC 3.5.1.6). Catalysed by beta-ureidopropionase: 105054031.
(4) New starting compound: Thymine => (R)-5,6-Dihydrothymine. (R)-5,6-Dihydrothymine + NADP+ <=> Thymine + NADPH + H+ (R01415, EC 1.3.1.2). Catalysed by dihydropyrimidine dehydrogenase (NADP+): 105042108, 105053171.
(5) (R)-5,6-Dihydrothymine => (R)-3-Ureidoisobutyrate. (R)-5,6-Dihydrothymine + H2O <=> (R)-3-Ureidoisobutyrate (R03055, EC 3.5.2.2). Catalysed by dihydropyrimidinase: 105032045, 105045489.
(6) (R)-3-Ureidoisobutyrate => (R)-3-Amino-2-methylpropanoate. (R)-3-Ureidoisobutyrate + H2O <=> (R)-3-Amino-2-methylpropanoate + CO2 + Ammonia (R04666, EC 3.5.1.6). Catalysed by beta-ureidopropionase: 105054031.

Malonate semialdehyde pathway, propanoyl-CoA => acetyl-CoA (module M00013, partly present):
(1) Propanoyl-CoA <=> Propenoyl-CoA. Propanoyl-CoA + Oxygen <=> Propenoyl-CoA + Hydrogen peroxide (R12356, EC 1.3.3.6). Catalysed by acyl-CoA oxidase: 105040970, 105041633, 105044588, 105054765, 105057357, 105059458.
(2) Propenoyl-CoA <=> 3-Hydroxypropionyl-CoA. 3-Hydroxypropionyl-CoA <=> Propenoyl-CoA + H2O (R03045, EC 4.2.1.17). Catalysed by enoyl-CoA hydratase: 105045000.
(3) 3-Hydroxypropionyl-CoA <=> 3-Hydroxypropanoate. 3-Hydroxypropanoate + CoA <=> 3-Hydroxypropionyl-CoA + H2O (R03158, EC 3.1.2.4). Catalysed by 3-hydroxyisobutyryl-CoA hydrolase: 105040272, 105043600, 105043854, 105047243, 105047741, 105054032.
(4) 3-Hydroxypropanoate <=> 3-Oxopropanoate. 3-Hydroxypropanoate + NAD+ <=> 3-Oxopropanoate + NADH + H+ (R01608, EC 1.1.1.59). Catalysed by 3-hydroxyisobutyrate/3-hydroxypropionate dehydrogenase: 105049084.
(5) 3-Oxopropanoate => Acetyl-CoA. 3-Oxopropanoate + CoA + NAD+ <=> Acetyl-CoA + CO2 + NADH + H+ (R00705, EC 1.2.1.18, 1.2.1.27). Catalysed by malonate-semialdehyde dehydrogenase (acetylating) / methylmalonate-semialdehyde dehydrogenase: 105053889. Alternatively: 3-Oxopropanoate + CoA + NADP+ <=> Acetyl-CoA + CO2 + NADPH + H+ (R00706, EC 1.2.1.18). Catalysed by malonate-semialdehyde dehydrogenase (acetylating) / methylmalonate-semialdehyde dehydrogenase: 105053889.

Further reactions:
* beta-Alanine => Pantothenate. ATP + (R)-Pantoate + beta-Alanine <=> AMP + Diphosphate + Pantothenate (R02473, EC 6.3.2.1). Catalysed by pantoate--beta-alanine ligase: 105035468.
* L-Aspartate => beta-Alanine. L-Aspartate <=> beta-Alanine + CO2 (R00489, EC 4.1.1.15). Catalysed by glutamate decarboxylase: 105041902, 105053136, 105056494.
* Malonyl-CoA => Acetyl-CoA. Malonyl-CoA <=> Acetyl-CoA + CO2 (R00233, EC 4.1.1.9). Catalysed by malonyl-CoA decarboxylase: 105039107.
* Spermine => Spermidine + 3-Aminopropanal. Spermine + Oxygen + H2O <=> Spermidine + 3-Aminopropanal + Hydrogen peroxide (R09076, EC 1.5.3.16, 1.5.3.17). Catalysed by spermine oxidase: 105032618; polyamine oxidase: 105056213; polyamine oxidase: 105035498, 105035697, 105058904, 105059362.
* 3-Aminopropanal => beta-Alanine. 3-Aminopropanal + NAD+ + H2O <=> beta-Alanine + NADH + H+ (R00904, EC 1.2.1.3). Catalysed by aldehyde dehydrogenase (NAD+): 105039198, 105039648, 105043499, 105045021, 105050327, 105050328, 105051810, 105057340, 105059357; aldehyde dehydrogenase family 7 member A1: 105042090.
* Spermidine => 1,3-Diaminopropane + 4-Aminobutyraldehyde. Spermidine + Oxygen + H2O <=> 1,3-Diaminopropane + 4-Aminobutyraldehyde + Hydrogen peroxide (R01914, EC 1.5.3.14). Catalysed by polyamine oxidase: 105056213.
* 4-Aminobutyraldehyde => 4-Aminobutanoate. 4-Aminobutyraldehyde + NAD+ + H2O <=> 4-Aminobutanoate + NADH + H+ (R02549, EC 1.2.1.3). Catalysed by aldehyde dehydrogenase (NAD+): 105039198, 105039648, 105043499, 105045021, 105050327, 105050328, 105051810, 105057340, 105059357; aldehyde dehydrogenase family 7 member A1: 105042090.
* 1,3-Diaminopropane => 3-Aminopropanal. 1,3-Diaminopropane + Oxygen + H2O <=> 3-Aminopropanal + Ammonia + Hydrogen peroxide (R03139, EC 1.4.3.21). Catalysed by primary-amine oxidase: 105034269, 105044125, 105046503, 105055420.
* Spermidine => 3-Aminopropanal. Spermidine + Oxygen + H2O <=> Putrescine + 3-Aminopropanal + Hydrogen peroxide (R09077, EC 1.5.3.17). Catalysed by polyamine oxidase: 105035498, 105035697, 105058904, 105059362.

Modules complete in this genome:
* Pyrimidine degradation, uracil => beta-alanine, thymine => 3-aminoisobutanoate (M00046)
